L-methionine biosynthesis via de novo pathway in Bugula neritina

Class: Amino-acid biosynthesis. Proteins placed by automatic annotation (unreviewed entries).

Other members. Genes: EB796_015603 (A0A7J7JID1), EB796_014108 (A0A7J7JNL0), EB796_010286 (A0A7J7JYE1), EB796_007269 (A0A7J7K711), EB796_007163 (A0A7J7KAE4), EB796_006429 (A0A7J7KBQ0)
